Tyrosine metabolism - Pectinophora gossypiella (pink bollworm)
KEGG pathway pgw00350
Organism: Pectinophora gossypiella (pink bollworm) (Eukaryotes > Animals > Insects > Lepidoptera)
Projected from a reference pathway through KEGG orthologs, so not all of it need apply to this organism.
Class: Metabolism > Amino acid metabolism

Tyrosine degradation, tyrosine => homogentisate (module M00044, complete in this genome)
1. L-Tyrosine <=> 3-(4-Hydroxyphenyl)pyruvate. L-Tyrosine + 2-Oxoglutarate <=> 3-(4-Hydroxyphenyl)pyruvate + L-Glutamate (R00734, EC 2.6.1.1, 2.6.1.5). Catalysed by tyrosine aminotransferase: Tat (126369534); aspartate aminotransferase, cytoplasmic: Got1 (126382122); aspartate aminotransferase, mitochondrial: Got2 (126381914).
2. 3-(4-Hydroxyphenyl)pyruvate => Homogentisate. 3-(4-Hydroxyphenyl)pyruvate + Oxygen <=> Homogentisate + CO2 (R02521, EC 1.13.11.27). Catalysed by 4-hydroxyphenylpyruvate dioxygenase: 126371744, 126371747.
3. Homogentisate => 4-Maleylacetoacetate. Homogentisate + Oxygen <=> 4-Maleylacetoacetate (R02519, EC 1.13.11.5). Catalysed by homogentisate 1,2-dioxygenase: hgo (126373827).
4. 4-Maleylacetoacetate <=> 4-Fumarylacetoacetate (R03181, EC 5.2.1.2). Catalysed by maleylacetoacetate isomerase: GSTz1 (126374883), GSTz2 (126381528).
5. 4-Fumarylacetoacetate => Acetoacetate + Fumarate. Acetoacetate + Fumarate <=> 4-Fumarylacetoacetate + H2O (R01364, EC 3.7.1.2). Catalysed by fumarylacetoacetase: Faa (126373833).

Catecholamine biosynthesis, tyrosine => dopamine => noradrenaline => adrenaline (module M00042, partly present)
1. L-Tyrosine => 3,4-Dihydroxy-L-phenylalanine. L-Tyrosine + Oxygen <=> 3,4-Dihydroxy-L-phenylalanine + H2O (R00731, EC 1.14.18.1). Catalysed by tyrosinase: PPO2 (126376098), PPO1 (126376134). Alternatively: Tetrahydrobiopterin + L-Tyrosine + Oxygen <=> 3,4-Dihydroxy-L-phenylalanine + Dihydrobiopterin + H2O (R01815, EC 1.14.16.2). Catalysed by tyrosine 3-monooxygenase: ple (126380728).
2. 3,4-Dihydroxy-L-phenylalanine => Dopamine. 3,4-Dihydroxy-L-phenylalanine <=> Dopamine + CO2 (R02080, EC 4.1.1.28). Catalysed by aromatic-L-amino-acid/L-tryptophan decarboxylase: 126367723, 126369511.
3. Dopamine => L-Noradrenaline. Dopamine + 2 Ascorbate + Oxygen <=> L-Noradrenaline + 2 Monodehydroascorbate + H2O (R02535, EC 1.14.17.1). Catalysed by dopamine beta-monooxygenase: Tbh (126371832).
4. L-Noradrenaline => L-Adrenaline. Reaction R02533. No gene is listed for this step.

Further reactions
  3,4-Dihydroxy-L-phenylalanine => 3,4-Dihydroxyphenylacetaldehyde. 3,4-Dihydroxy-L-phenylalanine + Oxygen + H2O <=> 3,4-Dihydroxyphenylacetaldehyde + CO2 + Ammonia + Hydrogen peroxide (R11916, EC 4.1.1.107). Catalysed by 3,4-dihydroxyphenylacetaldehyde synthase: 126367712.
  3,4-Dihydroxyphenylacetaldehyde => 3,4-Dihydroxyphenylacetate. 3,4-Dihydroxyphenylacetaldehyde + NAD+ + H2O <=> 3,4-Dihydroxyphenylacetate + NADH + H+ (R03300, EC 1.2.1.5). Catalysed by aldehyde dehydrogenase (NAD(P)+): Aldh-III (126374173).
  3,4-Dihydroxyphenylacetaldehyde => 3,4-Dihydroxyphenylacetate. 3,4-Dihydroxyphenylacetaldehyde + NADP+ + H2O <=> 3,4-Dihydroxyphenylacetate + NADPH + H+ (R03302, EC 1.2.1.5). Catalysed by aldehyde dehydrogenase (NAD(P)+): Aldh-III.
  L-Dopachrome <=> 5,6-Dihydroxyindole-2-carboxylate (R03673, EC 5.3.3.12). Catalysed by dopachrome tautomerase: Y-fa (126379480), Y-fb (126379509).
  5,6-Dihydroxyindole => Indole-5,6-quinone. 2 5,6-Dihydroxyindole + Oxygen <=> 2 Indole-5,6-quinone + 2 H2O (R04884, EC 1.14.18.1). Catalysed by tyrosinase: PPO2, PPO1.
  L-Tyrosine => Tyramine. L-Tyrosine <=> Tyramine + CO2 (R00736, EC 4.1.1.28). Catalysed by aromatic-L-amino-acid/L-tryptophan decarboxylase: 126367723, 126369511.
  4-Hydroxyphenylacetaldehyde <=> 4-Hydroxyphenylacetate. 4-Hydroxyphenylacetaldehyde + NAD+ + H2O <=> 4-Hydroxyphenylacetate + NADH + H+ (R02695, EC 1.2.1.5). Catalysed by aldehyde dehydrogenase (NAD(P)+): Aldh-III.
  4-Hydroxyphenylacetaldehyde <=> 4-Hydroxyphenylacetate. 4-Hydroxyphenylacetaldehyde + NADP+ + H2O <=> 4-Hydroxyphenylacetate + NADPH + H+ (R02697, EC 1.2.1.5). Catalysed by aldehyde dehydrogenase (NAD(P)+): Aldh-III.
  L-Tyrosine => Dopaquinone. 3,4-Dihydroxy-L-phenylalanine + L-Tyrosine + Oxygen <=> Dopaquinone + 3,4-Dihydroxy-L-phenylalanine + H2O (R02078, EC 1.14.18.1). Catalysed by tyrosinase: PPO2, PPO1.
  3-(4-Hydroxyphenyl)pyruvate <=> 2-Hydroxy-3-(4-hydroxyphenyl)propenoate (R03342, EC 5.3.2.1). Catalysed by phenylpyruvate tautomerase: 126371368, Mif (126376080).
  3-Methoxy-4-hydroxyphenylacetaldehyde => Homovanillate. 3-Methoxy-4-hydroxyphenylacetaldehyde + NAD+ + H2O <=> Homovanillate + NADH + H+ (R04888, EC 1.2.1.5). Catalysed by aldehyde dehydrogenase (NAD(P)+): Aldh-III.
  3-Methoxy-4-hydroxyphenylacetaldehyde => Homovanillate. 3-Methoxy-4-hydroxyphenylacetaldehyde + NADP+ + H2O <=> Homovanillate + NADPH + H+ (R04889, EC 1.2.1.5). Catalysed by aldehyde dehydrogenase (NAD(P)+): Aldh-III.
  3,4-Dihydroxymandelaldehyde <=> 3,4-Dihydroxymandelate. 3,4-Dihydroxymandelaldehyde + NAD+ + H2O <=> 3,4-Dihydroxymandelate + NADH + H+ (R04882, EC 1.2.1.5). Catalysed by aldehyde dehydrogenase (NAD(P)+): Aldh-III.
  3,4-Dihydroxymandelaldehyde <=> 3,4-Dihydroxymandelate. 3,4-Dihydroxymandelaldehyde + NADP+ + H2O <=> 3,4-Dihydroxymandelate + NADPH + H+ (R04883, EC 1.2.1.5). Catalysed by aldehyde dehydrogenase (NAD(P)+): Aldh-III.
  3-Methoxy-4-hydroxyphenylglycolaldehyde => 3-Methoxy-4-hydroxymandelate. 3-Methoxy-4-hydroxyphenylglycolaldehyde + NAD+ + H2O <=> 3-Methoxy-4-hydroxymandelate + NADH + H+ (R04891, EC 1.2.1.5). Catalysed by aldehyde dehydrogenase (NAD(P)+): Aldh-III.
  3-Methoxy-4-hydroxyphenylglycolaldehyde => 3-Methoxy-4-hydroxymandelate. 3-Methoxy-4-hydroxyphenylglycolaldehyde + NADP+ + H2O <=> 3-Methoxy-4-hydroxymandelate + NADPH + H+ (R04892, EC 1.2.1.5). Catalysed by aldehyde dehydrogenase (NAD(P)+): Aldh-III.
  3,4-Dihydroxyphenylethyleneglycol <=> 3,4-Dihydroxymandelaldehyde. 3,4-Dihydroxyphenylethyleneglycol + NAD+ <=> 3,4-Dihydroxymandelaldehyde + NADH + H+ (R04880, EC 1.1.1.1). Catalysed by S-(hydroxymethyl)glutathione dehydrogenase / alcohol dehydrogenase: Fdh (126372517).

Other genes on the map
  Tdc2 (126367245): aromatic-L-amino-acid decarboxylase [K22329; EC 4.1.1.25]

Modules complete in this genome
  Tyrosine degradation, tyrosine => homogentisate (M00044)
